# Cysteine and methionine metabolism - Aquicella lusitana
KEGG pathway alg00270
Organism: Aquicella lusitana (Prokaryotes > Bacteria > other Gammaproteobacteria > Aquicella)
Genes are placed on KEGG's reference pathway by orthology. The organism may not use every step.
Class: Metabolism > Amino acid metabolism

Cysteine and methionine are sulfur-containing amino acids. Cysteine is synthesized from serine through different pathways in different organism groups. In bacteria and plants, cysteine is converted from serine (via acetylserine) by transfer of hydrogen sulfide. In animals, methionine-derived homocysteine is used as sulfur source and its condensation product with serine (cystathionine) is converted to cysteine. Cysteine is metabolized to pyruvate in multiple routes. Methionine is an essential amino acid, which animals cannot synthesize. In bacteria and plants, methionine is synthesized from aspartate. S-Adenosylmethionine (SAM), synthesized from methionine and ATP, is a methyl group donor in many important transfer reactions including DNA methylation for regulation of gene expression. SAM may also be used to regenerate methionine in the methionine salvage pathway.

Methionine degradation (module M00035, partly present)
1) L-Methionine => S-Adenosyl-L-methionine. Orthophosphate + Diphosphate + S-Adenosyl-L-methionine <=> ATP + L-Methionine + H2O (R00177, EC 2.5.1.6). Catalysed by S-adenosylmethionine synthetase: metK_1 (AQULUS_05830), metK_2 (AQULUS_19030).
2) S-Adenosyl-L-methionine => S-Adenosyl-L-homocysteine. Reaction R04858. No gene is listed for this step.
3) S-Adenosyl-L-homocysteine => L-Homocysteine. S-Adenosyl-L-homocysteine + H2O <=> Adenosine + L-Homocysteine (R00192, EC 3.13.2.1). Catalysed by adenosylhomocysteinase: ahcY (AQULUS_19040).
4) L-Serine + L-Homocysteine => L-Cystathionine. Reaction R01290. No gene is listed for this step.

Further reactions
* S-Adenosylmethioninamine => 5'-Methylthioadenosine. S-Adenosylmethioninamine + Putrescine <=> 5'-Methylthioadenosine + Spermidine (R01920, EC 2.5.1.16). Catalysed by spermidine synthase: speE_1 (AQULUS_00910).
* 5'-Methylthioadenosine => S-Methyl-5-thio-D-ribose 1-phosphate. 5'-Methylthioadenosine + Orthophosphate <=> Adenine + S-Methyl-5-thio-D-ribose 1-phosphate (R01402, EC 2.4.2.28). Catalysed by purine-nucleoside/S-methyl-5'-thioadenosine phosphorylase / adenosine deaminase: yfiH (AQULUS_09540).
* L-Aspartate => 4-Phospho-L-aspartate. ATP + L-Aspartate <=> ADP + 4-Phospho-L-aspartate (R00480, EC 2.7.2.4). Catalysed by aspartate kinase: AQULUS_07820.
* 4-Phospho-L-aspartate => L-Aspartate 4-semialdehyde. L-Aspartate 4-semialdehyde + Orthophosphate + NADP+ <=> 4-Phospho-L-aspartate + NADPH + H+ (R02291, EC 1.2.1.11). Catalysed by aspartate-semialdehyde dehydrogenase: asd2 (AQULUS_10680).
* L-Cystathionine => L-Homocysteine. L-Cystathionine + H2O <=> L-Homocysteine + Ammonia + Pyruvate (R01286, EC 4.4.1.13). Catalysed by cysteine-S-conjugate beta-lyase: metC (AQULUS_19800).
* L-Homocysteine => L-Methionine. 5-Methyltetrahydrofolate + L-Homocysteine <=> Tetrahydrofolate + L-Methionine (R00946, EC 2.1.1.13). Catalysed by 5-methyltetrahydrofolate--homocysteine methyltransferase: metH (AQULUS_05170).
* O-Acetyl-L-serine + Hydrogen sulfide => L-Cysteine. O-Acetyl-L-serine + Hydrogen sulfide <=> L-Cysteine + Acetate (R00897, EC 2.5.1.47). Catalysed by cysteine synthase: cbs (AQULUS_19790).
* 5'-Methylthioadenosine => 5'-S-Methyl-5'-thioinosine. 5'-Methylthioadenosine + H2O <=> 5'-S-Methyl-5'-thioinosine + Ammonia (R09660, EC 3.5.4.31). Catalysed by 5-methylthioadenosine/S-adenosylhomocysteine deaminase: mtaD (AQULUS_07330).
* S-Inosyl-L-homocysteine => S-Adenosyl-L-homocysteine. S-Adenosyl-L-homocysteine + H2O <=> S-Inosyl-L-homocysteine + Ammonia (R00193, EC 3.5.4.28). Catalysed by 5-methylthioadenosine/S-adenosylhomocysteine deaminase: mtaD.
* (S)-2-Aminobutanoate => gamma-L-Glutamyl-L-2-aminobutyrate. ATP + L-Glutamate + (S)-2-Aminobutanoate <=> ADP + Orthophosphate + gamma-L-Glutamyl-L-2-aminobutyrate (R10993, EC 6.3.2.2). Catalysed by glutamate---cysteine ligase: AQULUS_03610.
* gamma-L-Glutamyl-L-2-aminobutyrate => Ophthalmate. ATP + gamma-L-Glutamyl-L-2-aminobutyrate + Glycine <=> ADP + Orthophosphate + Ophthalmate (R10994, EC 6.3.2.3). Catalysed by glutathione synthase: gshB (AQULUS_03620).
* L-Cysteine <=> Pyruvate. L-Cysteine + H2O <=> Hydrogen sulfide + Pyruvate + Ammonia (R00782, EC 4.4.1.13). Catalysed by cysteine-S-conjugate beta-lyase: metC.
* 3-Sulfino-L-alanine => 3-Sulfinylpyruvate. 3-Sulfino-L-alanine + 2-Oxoglutarate <=> 3-Sulfinylpyruvate + L-Glutamate (R02619, EC 2.6.1.1). Catalysed by aspartate aminotransferase: AQULUS_09940.
* Mercaptopyruvate => Pyruvate. Mercaptopyruvate + Thioredoxin <=> Hydrogen sulfide + Pyruvate + Thioredoxin disulfide (R03105, EC 2.8.1.2). Catalysed by thiosulfate/3-mercaptopyruvate sulfurtransferase: sseA (AQULUS_18580).
* L-Cysteine <=> Mercaptopyruvate. L-Cysteine + 2-Oxoglutarate <=> Mercaptopyruvate + Glutamate (R00896, EC 2.6.1.1). Catalysed by aspartate aminotransferase: AQULUS_09940.
* L-Cysteate <=> 3-Sulfopyruvate. L-Cysteate + 2-Oxoglutarate <=> 3-Sulfopyruvate + L-Glutamate (R02433, EC 2.6.1.1). Catalysed by aspartate aminotransferase: AQULUS_09940.
* L-Cystine => Thiocysteine. L-Cystine + H2O <=> Pyruvate + Ammonia + Thiocysteine (R02408, EC 4.4.1.13). Catalysed by cysteine-S-conjugate beta-lyase: metC.
* L-Serine => Dehydroalanine. L-Serine <=> Dehydroalanine + H2O (R00590, EC 4.3.1.17). Catalysed by L-serine dehydratase: tdcG (AQULUS_09320).
* O-Phospho-L-serine <=> 3-Phosphonooxypyruvate. O-Phospho-L-serine + 2-Oxoglutarate <=> 3-Phosphonooxypyruvate + L-Glutamate (R04173, EC 2.6.1.52). Catalysed by phosphoserine aminotransferase: serC (AQULUS_09670).
* 3-Phosphonooxypyruvate <=> 3-Phospho-D-glycerate. 3-Phospho-D-glycerate + NAD+ <=> 3-Phosphonooxypyruvate + NADH + H+ (R01513, EC 1.1.1.95). Catalysed by D-3-phosphoglycerate dehydrogenase / 2-oxoglutarate reductase: serA (AQULUS_14020).
* O-Phospho-L-serine => L-Cysteine. O-Phospho-L-serine + Hydrogen sulfide <=> L-Cysteine + Orthophosphate (R07274, EC 2.5.1.47). Catalysed by cysteine synthase: cbs.
* (2R)-3-Sulfolactate <=> 3-Sulfopyruvate. (2R)-3-Sulfolactate + NAD+ <=> 3-Sulfopyruvate + NADH + H+ (R07136, EC 1.1.1.37). Catalysed by malate dehydrogenase: mdh (AQULUS_18250).

Compounds on the reference map, across all species
S-Adenosyl-L-methionine; S-Adenosyl-L-homocysteine; Pyruvate; L-Alanine; L-Aspartate; Glutathione; Sulfate; L-Serine; L-Methionine; Sulfite; L-Cysteine; 2-Oxobutanoate; L-Homocysteine; 5'-Methylthioadenosine; 3-Phospho-D-glycerate; L-Homoserine; Hydrogen sulfide; Methanethiol; L-Aspartate 4-semialdehyde; L-Cystine; L-Cysteate; 3-Sulfino-L-alanine; D-Cysteine; Mercaptopyruvate; O-Acetyl-L-serine; O-Phospho-L-serine; O-Acetyl-L-homoserine; O-Succinyl-L-homoserine; S-Adenosylmethioninamine; 4-Methylthio-2-oxobutanoic acid; 1-Aminocyclopropane-1-carboxylate; L-Homocystine; Thiocysteine; Dehydroalanine; L-Cystathionine; (S)-2-Aminobutanoate; L-Methionine S-oxide; 4-Phospho-L-aspartate; 5-Methylthio-D-ribose; N-Formylmethionine; 3-Phosphonooxypyruvate; S-Inosyl-L-homocysteine; S-Ribosyl-L-homocysteine; S-Methyl-5-thio-D-ribose 1-phosphate; S-Methyl-5-thio-D-ribulose 1-phosphate; Nicotianamine; Aminoacyl-L-methionine; S-Glutathionyl-L-cysteine; 3-Sulfinylpyruvate; 3-Sulfopyruvate; 3-Mercaptolactate; S-Sulfo-L-cysteine; Ethylene; 3-(Methylthio)propanoate; Sulfur dioxide; 1-Deoxy-D-xylulose 5-phosphate; HSO3-; (S)-3-Sulfolactate; (2R)-3-Sulfolactate; 1,2-Dihydroxy-5-(methylthio)pent-1-en-3-one; 2,3-Diketo-5-methylthiopentyl-1-phosphate; 2-Hydroxy-3-keto-5-methylthiopentenyl-1-phosphate; N-Acyl-L-homoserine lactone; 5'-S-Methyl-5'-thioinosine; gamma-L-Glutamyl-L-2-aminobutyrate; Ophthalmate; S-Methyl-1-thio-D-xylulose 5-phosphate

Related pathways
* Glycolysis / Gluconeogenesis; Alanine, aspartate and glutamate metabolism; Glycine, serine and threonine metabolism; Valine, leucine and isoleucine biosynthesis; Taurine and hypotaurine metabolism; Glutathione metabolism; Pyruvate metabolism; Propanoate metabolism; Pantothenate and CoA biosynthesis; Terpenoid backbone biosynthesis; Sulfur metabolism
